Regulon: OB03G45870 targets
Species: Oryza brachyantha
Database: PlantRegMap
Method: promoter motif matches that lie in conserved elements or pass the FunTFBS conservation filter

Targets with a functional binding site (FunTFBS) (8):
OB01G45800, OB04G14540, OB04G31060, OB05G25520, OB05G30770, OB06G18130, OB07G25100, OB11G22090

Targets with a motif in a conserved element (77):
EPlOBRG00000000482 EPlOBRG00000001717 OB01G17040 OB01G20780 OB01G27000 OB01G28920 OB01G29310 OB01G29850 OB01G36420 OB01G37670 OB01G37690 OB01G38500 OB01G41140 OB01G44300 OB01G44720 OB01G50050 OB02G11610 OB02G11830 OB02G29830 OB02G33840 OB02G35080 OB02G38670 OB02G42550 OB02G42760 OB03G17970
OB03G24720 OB03G29670 OB03G31430 OB03G34760 OB03G35300 OB03G40890 OB03G45340 OB03G46710 OB04G13570 OB04G15510 OB04G18200 OB04G20200 OB04G33850 OB05G21440 OB05G31460 OB05G33230 OB05G34610 OB06G14240 OB06G15600 OB06G19060 OB06G19240 OB06G23940 OB06G26190 OB06G34570 OB07G14050
OB07G15800 OB07G16790 OB07G23430 OB07G24100 OB07G25020 OB07G25660 OB07G29420 OB08G14820 OB08G25390 OB08G25400 OB08G27230 OB08G29090 OB08G30150 OB09G10990 OB09G17040 OB09G23020 OB09G23030 OB10G18510 OB10G18520 OB11G17230 OB11G25200 OB12G15000 OB12G16460 OB12G24870 OB12G24880
OB12G26150 OB12G26430
